Organism: Schrenkiella parvula
Source: MapMan bin assignment (PLAZA 5.0)

Genes assigned to this bin (7):
Sp1g11510, Sp5g16190, Sp5g16200, Sp6g22350, Sp6g22360, Sp6g29460, SpUn1576_0010

MapMan bin: Nutrient uptake > nitrogen assimilation > nitrate uptake system > nitrate transporter (NRT2)
Identifier: 25.1.2.5
Parent bin: Nutrient uptake > nitrogen assimilation > nitrate uptake system
